GMP biosynthesis in Moraxella macacae 0408225

Class: Purine metabolism. Proteins placed by automatic annotation (unreviewed entries).

Sub-pathway: GMP from XMP (L-Gln route)
Step 1 of 1: GMP synthase (glutamine-hydrolyzing) (EC 6.3.5.2). Genes: guaA (MOMA_02340, L2F841)
  XMP + L-glutamine + ATP + H2O = GMP + L-glutamate + AMP + diphosphate + 2 H(+) [RHEA:11680]
